Carbon fixation pathways in prokaryotes - Borreliella japonica
KEGG pathway bjo00720
Organism: Borreliella japonica (Prokaryotes > Bacteria > Spirochaetota > Borreliella)
The steps and any description are KEGG's general ones. This genome's genes are matched to them by orthology.
Class: Metabolism > Energy metabolism

Carbon fixation is an important pathway for autotrophs living in various environments. Plants and cyanobacteria fix CO2 as organic compounds using solar energy mainly by the reductive pentose phosphate cycle (also called Calvin cycle, Calvin-Benson cycle, or Calvin-Benson-Bassham cycle). There are, at least, five additional carbon fixation pathways known to exist in autotrophic bacteria and archaea, which differ in reducing compounds, energy source, and oxygen sensitivity of enzymes. (i) The reductive citric acid cycle (Arnon-Buchanan cycle) is found in microaerophiles and anaerobes, such as green sulfur bacteria. In one complete turn of this cycle, four molecules of CO2 are fixed by the enzymes that are sensitive to oxygen, resulting in the production of one molecule of oxaloacetate, which is itself an intermediate of the cycle. (ii) The reductive acetyl-CoA pathway (Wood-Ljungdahl pathway) is found in strictly anaerobic bacteria and archaea (Proteobacteria, Planctomycetes, Spirochaetes, and Euryarchaeota), some of which are methane-forming. A bifunctional enzyme, carbon monoxide dehydrogenase/acetyl-CoA synthase, catalyzes the reactions from CO2 to CO and from CO2 to a methyl group, and then to generate acetyl-CoA. (iii) The 3-hydroxypropionate bicycle is found in some green non-sulphur bacteria of the family Chloroflexaceae. In one complete turn of this bicycle, three molecules of bicarbonate are converted into one molecule of pyruvate. In addition, this bicycle provides the secondary benefit of useful intermediates for biosynthesis: acetyl-CoA, glyoxylate, and succinyl-CoA. (iv) The hydroxypropionate-hydroxybutyrate cycle is found in aerobic Crenarchaeota, Acidianus, Metallosphaera, and Sulfolobales. Some of the intermediates and the carboxylation reactions are the same as in the 3-hydroxypropionate bicycle. One complete turn of this cycle generates two molecules of acetyl-CoA, one of which is reutilized in the the cycle and the other is removed for cell material biosynthesis. (v) The dicarboxylate-hydroxybutyrate cycle was named after its intermediates: succinate (a kind of dicarboxylate) and hydroxybutyrate. This cycle has been found only in Ignicoccus hospitals, a strictly anaerobic hyperthermophilic archaea. Recent genome study suggests that this cycle may exist in Desulfurococcales (to which Ignicoccus belongs) and Thermoproteales (a taxon close to the origin of archaea). The first half of the cycle, from acetyl-CoA to succinate-CoA, corresponds to the reductive citric acid cycle and the latter half of the cycle, from succinate-CoA to two molecules of acetyl-CoA, corresponds to the hydroxypropionate-hydroxybutyrate cycle.

## Phosphate acetyltransferase-acetate kinase pathway, acetyl-CoA => acetate (module M00579, complete in this genome)
1) Acetyl-CoA <=> Acetyl phosphate. Acetyl-CoA + Orthophosphate <=> CoA + Acetyl phosphate (R00230, EC 2.3.1.8). Catalysed by phosphate acetyltransferase: pta (QIA21_03540).
2) Acetyl phosphate <=> Acetate. ATP + Acetate <=> ADP + Acetyl phosphate (R00315, EC 2.7.2.1). Catalysed by acetate kinase: QIA21_03730.

## Further reactions
Acetoacetyl-CoA => Acetyl-CoA. 2 Acetyl-CoA <=> CoA + Acetoacetyl-CoA (R00238, EC 2.3.1.9). Catalysed by acetyl-CoA C-acetyltransferase: QIA21_01145.
10-Formyltetrahydrofolate => 5,10-Methenyltetrahydrofolate. 5,10-Methenyltetrahydrofolate + H2O <=> 10-Formyltetrahydrofolate + H+ (R01655, EC 3.5.4.9). Catalysed by methylenetetrahydrofolate dehydrogenase (NADP+) / methenyltetrahydrofolate cyclohydrolase: QIA21_00745.
5,10-Methenyltetrahydrofolate => 5,10-Methylenetetrahydrofolate. 5,10-Methylenetetrahydrofolate + NADP+ <=> 5,10-Methenyltetrahydrofolate + NADPH (R01220, EC 1.5.1.5). Catalysed by methylenetetrahydrofolate dehydrogenase (NADP+) / methenyltetrahydrofolate cyclohydrolase: QIA21_00745.

## Modules complete in this genome
Phosphate acetyltransferase-acetate kinase pathway, acetyl-CoA => acetate (M00579)
